5-methoxycarbonylmethyl-2-thiouridine-tRNA biosynthesis in Opisthocomus hoazin

Class: tRNA modification. Proteins placed by automatic annotation (unreviewed entries).

Member: tRNA carboxymethyluridine synthase (EC 2.3.1.311). Genes: N306_12651 (A0A091W7U2)
  uridine(34) in tRNA + acetyl-CoA + S-adenosyl-L-methionine + H2O = 5-(carboxymethyl)uridine(34) in tRNA + 5'-deoxyadenosine + L-methionine + CoA + 2 H(+) [RHEA:61020]
Other members. Genes: N306_14820 (A0A091V7U0), N306_08342 (A0A091VFM7), N306_08581 (A0A091WD95), N306_12292 (A0A091WIF3)
